Cyanoamino acid metabolism - Tenacibaculum vairaonense
KEGG pathway tvai00460
Organism: Tenacibaculum vairaonense (Prokaryotes > Bacteria > Bacteroidota > Tenacibaculum)
Genes are placed on KEGG's reference pathway by orthology. The organism may not use every step.
Only part of this genome's gene assignments is listed here.
Class: Metabolism > Metabolism of other amino acids

Reactions:
L-Asparagine => L-Aspartate. L-Asparagine + H2O <=> L-Aspartate + Ammonia (R00485, EC 3.5.1.1). Catalysed by L-asparaginase: T19A02B_3691; L-asparaginase / beta-aspartyl-peptidase: iaaA (T19A02B_3080).
3-Cyano-L-alanine => gamma-Glutamyl-beta-cyanoalanine. 3-Cyano-L-alanine + L-Glutamate <=> gamma-Glutamyl-beta-cyanoalanine + H2O (R03970, EC 2.3.2.2). Catalysed by gamma-glutamyltranspeptidase / glutathione hydrolase: ggt (T19A02B_1117).
3-Aminopropiononitrile => gamma-Glutamyl-beta-aminopropiononitrile. 3-Aminopropiononitrile + L-Glutamate <=> gamma-Glutamyl-beta-aminopropiononitrile + H2O (R03971, EC 2.3.2.2). Catalysed by gamma-glutamyltranspeptidase / glutathione hydrolase: ggt.
Dhurrin => (S)-4-Hydroxymandelonitrile. Dhurrin + H2O <=> (S)-4-Hydroxymandelonitrile + beta-D-Glucose (R10035, EC 3.2.1.21). Catalysed by beta-glucosidase: bglX (T19A02B_2946).
Glycine <=> L-Serine. 5,10-Methylenetetrahydrofolate + Glycine + H2O <=> Tetrahydrofolate + L-Serine (R00945, EC 2.1.2.1). Catalysed by glycine hydroxymethyltransferase: glyA (T19A02B_1060).
Prunasin => Mandelonitrile. Prunasin + H2O <=> Mandelonitrile + D-Glucose (R02558, EC 3.2.1.21). Catalysed by beta-glucosidase: bglX.
Amygdalin => Prunasin. Prunasin + D-Glucose <=> Amygdalin + H2O (R02985, EC 3.2.1.21). Catalysed by beta-glucosidase: bglX.
Lotaustralin => (2R)-2-Hydroxy-2-methylbutanenitrile. Lotaustralin + H2O <=> (2R)-2-Hydroxy-2-methylbutanenitrile + beta-D-Glucose (R10039, EC 3.2.1.21). Catalysed by beta-glucosidase: bglX.
Linamarin => Acetone cyanohydrin. Linamarin + H2O <=> Acetone cyanohydrin + beta-D-Glucose (R10040, EC 3.2.1.21). Catalysed by beta-glucosidase: bglX.
